# Protein biosynthesis > organelle machinery > mitochondrial ribosome > large ribosomal subunit proteome > component mtRPL36

Organism: Daucus carota
Source: MapMan bin assignment (PLAZA 5.0)

Genes assigned to this bin (2):
- DCAR_014887
- DCAR_020918

Identifier: 17.7.1.1.29
Parent bin: Protein biosynthesis > organelle machinery > mitochondrial ribosome > large ribosomal subunit proteome
